Folate Metabolism in Oenococcus oeni PSU 1
Subsystem of EMBL GEMs Oenococcus oeni PSU 1, a genome-scale metabolic model of Oenococcus oeni PSU 1. It holds 8 reactions and 6 genes.
The model file names no subsystems; reactions are grouped by the subsystem or pathway that their identifiers have in BiGG, VMH, KEGG or MetaCyc, so a group may be only a fragment of its pathway.

- 7,8-Dihydrofolate + Nicotinamide adenine dinucleotide phosphate <=> Nicotinamide adenine dinucleotide phosphate - reduced + Folate in the cytosol. Dihydrofolate reductase, encoded by J3U91_RS05320 [WP_002820451_1].
- ATP + Formate + 5,6,7,8-Tetrahydrofolate => 10-Formyltetrahydrofolate + ADP + Phosphate in the cytosol. Formate-tetrahydrofolate ligase (EC 6.3.4.3), encoded by J3U91_RS06535 [WP_002817357_1] or WP_002821793.1.
- H2O + 5,10-Methenyltetrahydrofolate <=> 10-Formyltetrahydrofolate + H+ in the cytosol. Methenyltetrahydrofolate cyclohydrolase (EC 3.5.4.9), encoded by J3U91_RS06535 [WP_002817357_1] or WP_002821793.1.
- Glycolaldehyde + H2O + Nicotinamide adenine dinucleotide => Glycolate + 2 H+ + Nicotinamide adenine dinucleotide - reduced in the cytosol. Glycolaldehyde dehydrogenase (EC 1.2.1.21), encoded by WP_011677419.1.
- 5,10-Methylenetetrahydrofolate + Nicotinamide adenine dinucleotide phosphate <=> 5,10-Methenyltetrahydrofolate + Nicotinamide adenine dinucleotide phosphate - reduced in the cytosol. Methylenetetrahydrofolate dehydrogenase (NADP) (EC 1.5.1.5), encoded by WP_002821793.1.
- H2O + 5,10-Methenyltetrahydrofolate => 5-Formyltetrahydrofolate + H+ in the cytosol. Tetrahydrofolate aminomethyltransferase (EC 2.1.2.10), encoded by WP_011677551.1.
- 5-Formyltetrahydrofolate + H+ => H2O + 5,10-Methenyltetrahydrofolate in the cytosol. Aminomethyltransferase (EC 2.1.2.10), encoded by J3U91_RS06485 [WP_002817346_1].
- 5-Formyltetrahydrofolate + ATP => ADP + 5,10-Methenyltetrahydrofolate + Phosphate in the cytosol. 5 formethyltetrahydrofolate cyclo ligase (EC 6.3.3.2), encoded by J3U91_RS06485 [WP_002817346_1].

Genes: J3U91_RS05320, J3U91_RS06485, J3U91_RS06535, WP_002821793.1, WP_011677419.1, WP_011677551.1